PGSC0003DMG400028121 targets
Solanum tuberosum, PlantRegMap

Method: promoter motif matches that lie in conserved elements or pass the FunTFBS conservation filter

Targets with a functional binding site (FunTFBS) (212):
CHS1A, GBSS, IPKA, PGSC0003DMG400000047, PGSC0003DMG400000079, PGSC0003DMG400000088, PGSC0003DMG400000214, PGSC0003DMG400000282, PGSC0003DMG400000331, PGSC0003DMG400000333, PGSC0003DMG400000384, PGSC0003DMG400000619, PGSC0003DMG400000723, PGSC0003DMG400001460, PGSC0003DMG400001549, PGSC0003DMG400001659, PGSC0003DMG400001752, PGSC0003DMG400002504, PGSC0003DMG400002529, PGSC0003DMG400002535, PGSC0003DMG400002573, PGSC0003DMG400003415, PGSC0003DMG400003561, PGSC0003DMG400003577, PGSC0003DMG400003706,
PGSC0003DMG400003753, PGSC0003DMG400003761, PGSC0003DMG400003770, PGSC0003DMG400004062, PGSC0003DMG400004072, PGSC0003DMG400004285, PGSC0003DMG400004299, PGSC0003DMG400004596, PGSC0003DMG400004684, PGSC0003DMG400004699, PGSC0003DMG400005140, PGSC0003DMG400005654, PGSC0003DMG400005655, PGSC0003DMG400005709, PGSC0003DMG400005737, PGSC0003DMG400005773, PGSC0003DMG400006093, PGSC0003DMG400006224, PGSC0003DMG400006271, PGSC0003DMG400006344, PGSC0003DMG400006450, PGSC0003DMG400006578, PGSC0003DMG400006613, PGSC0003DMG400006825, PGSC0003DMG400006855,
PGSC0003DMG400006860, PGSC0003DMG400007039, PGSC0003DMG400007134, PGSC0003DMG400007149, PGSC0003DMG400007188, PGSC0003DMG400007200, PGSC0003DMG400007359, PGSC0003DMG400007375, PGSC0003DMG400007808, PGSC0003DMG400007809, PGSC0003DMG400007899, PGSC0003DMG400007904, PGSC0003DMG400008408, PGSC0003DMG400008502, PGSC0003DMG400008660, PGSC0003DMG400008833, PGSC0003DMG400008932, PGSC0003DMG400009072, PGSC0003DMG400009111, PGSC0003DMG400009245, PGSC0003DMG400009620, PGSC0003DMG400009877, PGSC0003DMG400009975, PGSC0003DMG400010038, PGSC0003DMG400010051,
PGSC0003DMG400010664, PGSC0003DMG400011249, PGSC0003DMG400011258, PGSC0003DMG400011508, PGSC0003DMG400011590, PGSC0003DMG400012263, PGSC0003DMG400012344, PGSC0003DMG400012408, PGSC0003DMG400012559, PGSC0003DMG400012562, PGSC0003DMG400012577, PGSC0003DMG400012618, PGSC0003DMG400012619, PGSC0003DMG400012624, PGSC0003DMG400013379, PGSC0003DMG400013461, PGSC0003DMG400013825, PGSC0003DMG400014039, PGSC0003DMG400014137, PGSC0003DMG400014214, PGSC0003DMG400014232, PGSC0003DMG400014234, PGSC0003DMG400014269, PGSC0003DMG400014459, PGSC0003DMG400014482,
PGSC0003DMG400014542, PGSC0003DMG400014879, PGSC0003DMG400015058, PGSC0003DMG400015266, PGSC0003DMG400015360, PGSC0003DMG400015671, PGSC0003DMG400015920, PGSC0003DMG400016006, PGSC0003DMG400016156, PGSC0003DMG400016187, PGSC0003DMG400016440, PGSC0003DMG400016497, PGSC0003DMG400016654, PGSC0003DMG400017181, PGSC0003DMG400017406, PGSC0003DMG400017415, PGSC0003DMG400017523, PGSC0003DMG400017567, PGSC0003DMG400017792, PGSC0003DMG400018307, PGSC0003DMG400018515, PGSC0003DMG400018657, PGSC0003DMG400019299, PGSC0003DMG400019337, PGSC0003DMG400019470,
PGSC0003DMG400019510, PGSC0003DMG400019528, PGSC0003DMG400019734, PGSC0003DMG400019959, PGSC0003DMG400020122, PGSC0003DMG400020167, PGSC0003DMG400020178, PGSC0003DMG400020299, PGSC0003DMG400020609, PGSC0003DMG400020620, PGSC0003DMG400021459, PGSC0003DMG400022132, PGSC0003DMG400022241, PGSC0003DMG400022356, PGSC0003DMG400022384, PGSC0003DMG400022869, PGSC0003DMG400023458, PGSC0003DMG400023463, PGSC0003DMG400023516, PGSC0003DMG400023703, PGSC0003DMG400024057, PGSC0003DMG400024310, PGSC0003DMG400024333, PGSC0003DMG400024491, PGSC0003DMG400024508,
PGSC0003DMG400024573, PGSC0003DMG400024723, PGSC0003DMG400024769, PGSC0003DMG400024783, PGSC0003DMG400025345, PGSC0003DMG400025866, PGSC0003DMG400026170, PGSC0003DMG400026181, PGSC0003DMG400026189, PGSC0003DMG400026226, PGSC0003DMG400026941, PGSC0003DMG400027021, PGSC0003DMG400027117, PGSC0003DMG400027120, PGSC0003DMG400027276, PGSC0003DMG400027362, PGSC0003DMG400027475, PGSC0003DMG400027585, PGSC0003DMG400028288, PGSC0003DMG400028418, PGSC0003DMG400028493, PGSC0003DMG400028816, PGSC0003DMG400029107, PGSC0003DMG400029386, PGSC0003DMG400029450,
PGSC0003DMG400029555, PGSC0003DMG400029591, PGSC0003DMG400030321, PGSC0003DMG400030327, PGSC0003DMG400030421, PGSC0003DMG400030439, PGSC0003DMG400030440, PGSC0003DMG400030597, PGSC0003DMG400030684, PGSC0003DMG400030957, PGSC0003DMG400031129, PGSC0003DMG400031808, PGSC0003DMG400032112, PGSC0003DMG400032791, PGSC0003DMG400033079, PGSC0003DMG400033687, PGSC0003DMG400033876, PGSC0003DMG400034504, PGSC0003DMG400035836, PGSC0003DMG400036542, PGSC0003DMG400041241, PGSC0003DMG400042481, PGSC0003DMG400046631, PGSC0003DMG401006099, PGSC0003DMG401010896,
PGSC0003DMG401014189, PGSC0003DMG401024882, PGSC0003DMG401025557, PGSC0003DMG401026561, PGSC0003DMG401030137, PGSC0003DMG401031196, PGSC0003DMG402005074, PGSC0003DMG402014189, PGSC0003DMG402019187, PGSC0003DMG402019457, PGSC0003DMG402026561, RBCS

Targets with a motif in a conserved element (138):
DXS1, PEST2, PGSC0003DMG400000072, PGSC0003DMG400000613, PGSC0003DMG400000661, PGSC0003DMG400000823, PGSC0003DMG400001252, PGSC0003DMG400001599, PGSC0003DMG400001847, PGSC0003DMG400002146, PGSC0003DMG400002676, PGSC0003DMG400002703, PGSC0003DMG400002731, PGSC0003DMG400003116, PGSC0003DMG400003450, PGSC0003DMG400003622, PGSC0003DMG400003704, PGSC0003DMG400004348, PGSC0003DMG400005620, PGSC0003DMG400005676, PGSC0003DMG400005695, PGSC0003DMG400005725, PGSC0003DMG400005997, PGSC0003DMG400006128, PGSC0003DMG400006149,
PGSC0003DMG400006207, PGSC0003DMG400006933, PGSC0003DMG400007141, PGSC0003DMG400007536, PGSC0003DMG400007571, PGSC0003DMG400008048, PGSC0003DMG400008248, PGSC0003DMG400008830, PGSC0003DMG400008894, PGSC0003DMG400009104, PGSC0003DMG400009384, PGSC0003DMG400009940, PGSC0003DMG400010167, PGSC0003DMG400010892, PGSC0003DMG400011250, PGSC0003DMG400011568, PGSC0003DMG400011581, PGSC0003DMG400011641, PGSC0003DMG400012494, PGSC0003DMG400012964, PGSC0003DMG400014220, PGSC0003DMG400015019, PGSC0003DMG400015021, PGSC0003DMG400015524, PGSC0003DMG400016320,
PGSC0003DMG400016844, PGSC0003DMG400016892, PGSC0003DMG400017297, PGSC0003DMG400017453, PGSC0003DMG400017777, PGSC0003DMG400018104, PGSC0003DMG400018196, PGSC0003DMG400018360, PGSC0003DMG400018408, PGSC0003DMG400018564, PGSC0003DMG400019518, PGSC0003DMG400019584, PGSC0003DMG400019641, PGSC0003DMG400020137, PGSC0003DMG400020241, PGSC0003DMG400020252, PGSC0003DMG400020429, PGSC0003DMG400020437, PGSC0003DMG400020683, PGSC0003DMG400020953, PGSC0003DMG400021414, PGSC0003DMG400021437, PGSC0003DMG400021507, PGSC0003DMG400021745, PGSC0003DMG400022388,
PGSC0003DMG400022828, PGSC0003DMG400022836, PGSC0003DMG400023270, PGSC0003DMG400023272, PGSC0003DMG400023322, PGSC0003DMG400023771, PGSC0003DMG400023907, PGSC0003DMG400024109, PGSC0003DMG400024465, PGSC0003DMG400024599, PGSC0003DMG400024632, PGSC0003DMG400024906, PGSC0003DMG400025160, PGSC0003DMG400025856, PGSC0003DMG400026427, PGSC0003DMG400026428, PGSC0003DMG400026434, PGSC0003DMG400026500, PGSC0003DMG400027002, PGSC0003DMG400027092, PGSC0003DMG400027194, PGSC0003DMG400027521, PGSC0003DMG400027792, PGSC0003DMG400027857, PGSC0003DMG400028167,
PGSC0003DMG400028656, PGSC0003DMG400028985, PGSC0003DMG400029706, PGSC0003DMG400029778, PGSC0003DMG400030030, PGSC0003DMG400030083, PGSC0003DMG400030308, PGSC0003DMG400030507, PGSC0003DMG400030878, PGSC0003DMG400030970, PGSC0003DMG400033581, PGSC0003DMG400033592, PGSC0003DMG400037381, PGSC0003DMG400037972, PGSC0003DMG400039048, PGSC0003DMG400043872, PGSC0003DMG400045983, PGSC0003DMG400046574, PGSC0003DMG400046804, PGSC0003DMG400046813, PGSC0003DMG401001383, PGSC0003DMG401008909, PGSC0003DMG401011946, PGSC0003DMG401015867, PGSC0003DMG401018953,
PGSC0003DMG401019151, PGSC0003DMG401023951, PGSC0003DMG401025788, PGSC0003DMG401026149, PGSC0003DMG401026767, PGSC0003DMG402001159, PGSC0003DMG402003286, PGSC0003DMG402006194, PGSC0003DMG402008909, PGSC0003DMG402015867, PGSC0003DMG402026767, PGSC0003DMG402028933, SAR2
